One subsystem of EMBL GEMs Spirochaeta thermophila DSM 6578, a genome-scale metabolic model of Spirochaeta thermophila DSM 6578: 24 reactions and 14 genes.
The model file names no subsystems; reactions are grouped by the subsystem or pathway that their identifiers have in BiGG, VMH, KEGG or MetaCyc, so a group may be only a fragment of its pathway.

reaction | equation | compartment | EC | gene rule | PMID
Murein D,D-endopeptidase (murein4px4px4p) (periplasm) | H2O + Three disacharide linked murein units (tetrapeptide crosslinked tetrapeptide (A2pm->D-ala) & tetrapeptide corsslinked tetrapeptide (A2pm->D-ala)) (middle of chain) → Three disacharide linked murein units (tetrapeptide crosslinked tetrapeptide (A2pm->D-ala), one uncrosslinked tetrapaptide) (middle of chain) | periplasm | - | - | -
Murein lytic transglycosylase (murein4px4p4p) (periplasm) | Three disacharide linked murein units (tetrapeptide crosslinked tetrapeptide (A2pm->D-ala), one uncrosslinked tetrapaptide) (middle of chain) → N-Acetyl-D-glucosamine(anhydrous)N-Acetylmuramyl-tetrapeptide + Two disacharide linked murein units, tetrapeptide corsslinked tetrapeptide (A2pm->D-ala) (middle of chain) | periplasm | - | WP_014625443.1 or WP_081467754.1 | -
N-Acetyl-D-glucosamine(anhydrous)N-Acetylmuramyl-tetrapeptide amidase (periplasm) | N-Acetyl-D-glucosamine(anhydrous)N-Acetylmuramyl-tetrapeptide + H2O → L-alanine-D-glutamate-meso-2,6-diaminoheptanedioate-D-alanine + N-Acetyl-D-glucosamine(anhydrous)N-Acetylmuramic acid | periplasm | - | WP_014624622.1 | -
Tetrapeptide (LalaDgluMdapDala) transport via ABC system (periplasm) | ATP [cytosol] + H2O [cytosol] + L-alanine-D-glutamate-meso-2,6-diaminoheptanedioate-D-alanine [periplasm] → L-alanine-D-glutamate-meso-2,6-diaminoheptanedioate-D-alanine [cytosol] + ADP [cytosol] + H+ [cytosol] + Phosphate [cytosol] | several | - | WP_014623947.1 and WP_014623948.1 and WP_014623949.1 and WP_014623950.1 and WP_014625522.1 | -
Tetrapeptide L,D-carboxypeptidase | L-alanine-D-glutamate-meso-2,6-diaminoheptanedioate-D-alanine + H2O → L-alanine-D-glutamate-meso-2,6-diaminoheptanedioate + D-Alanine | cytosol | - | - | -
UDP-N-acetylmuramate:L-alanyl-gamma-D-glutamyl-meso-diaminopimelate ligase | L-alanine-D-glutamate-meso-2,6-diaminoheptanedioate + ATP + UDP-N-acetylmuramate → ADP + H+ + Phosphate + UDP-N-acetylmuramoyl-L-alanyl-D-gamma-glutamyl-meso-2,6-diaminopimelate | cytosol | - | - | -
GlcNAc-anhMurNAc transport in via proton symport (periplasm) | N-Acetyl-D-glucosamine(anhydrous)N-Acetylmuramic acid [periplasm] + H+ [periplasm] → N-Acetyl-D-glucosamine(anhydrous)N-Acetylmuramic acid [cytosol] + H+ [cytosol] | several | - | - | -
N-Acetyl-D-glucosamine(anhydrous)N-Acetylmuramyl beta -1,4-N-acetylglucosaminidase | N-Acetyl-D-glucosamine(anhydrous)N-Acetylmuramic acid + H2O → N-Acetyl-D-glucosamine + 1,6-anhydrous-N-Acetylmuramate | cytosol | - | WP_014623715.1 or WP_014624421.1 or WP_014625244.1 | -
N-acetylglucosamine kinase | N-Acetyl-D-glucosamine + ATP → N-Acetyl-D-glucosamine 6-phosphate + ADP + H+ | cytosol | 2.7.1.59 | - | -
1,6-anhydrous-N-Acetylmuramate kinase | 1,6-anhydrous-N-Acetylmuramate + ATP + H2O → N-acetylmuramate 6-phosphate + ADP + H+ | cytosol | - | - | -
GlcNAc-anhMurNAc tetrapeptide transport in via proton symport (periplasm) | N-Acetyl-D-glucosamine(anhydrous)N-Acetylmuramyl-tetrapeptide [periplasm] + H+ [periplasm] → N-Acetyl-D-glucosamine(anhydrous)N-Acetylmuramyl-tetrapeptide [cytosol] + H+ [cytosol] | several | - | - | -
N-Acetyl-D-glucosamine(anhydrous)N-Acetylmuramyl-tetrapeptide beta -1,4-N-acetylglucosaminidase | N-Acetyl-D-glucosamine(anhydrous)N-Acetylmuramyl-tetrapeptide + H2O → N-Acetyl-D-glucosamine + 1,6-anhydrous-N-Acetylmuramyl-tetrapeptide | cytosol | - | WP_014623715.1 or WP_014624421.1 or WP_014625244.1 | -
Anhydrous-N-Acetylmuramyl-tetrapeptide L,D-carboxypeptidase | 1,6-anhydrous-N-Acetylmuramyl-tetrapeptide + H2O → D-Alanine + 1,6-anhydrous-N-Acetylmuramyl-tripeptide | cytosol | - | - | -
Anhydrous-N-Acetylmuramyl-tripeptide amidase | 1,6-anhydrous-N-Acetylmuramyl-tripeptide + H2O → L-alanine-D-glutamate-meso-2,6-diaminoheptanedioate + 1,6-anhydrous-N-Acetylmuramate | cytosol | - | - | -
Murein D,D-endopeptidase (murein4px4p) (periplasm) | H2O + Two disacharide linked murein units, tetrapeptide corsslinked tetrapeptide (A2pm->D-ala) (middle of chain) → Two linked disacharide tetrapeptide murein units (uncrosslinked, middle of chain) | periplasm | - | - | -
Murein lytic transglycosylase (murein4p4p) (periplasm) | Two linked disacharide tetrapeptide murein units (uncrosslinked, middle of chain) → 2 N-Acetyl-D-glucosamine(anhydrous)N-Acetylmuramyl-tetrapeptide | periplasm | - | WP_014625443.1 or WP_081467754.1 | -
Murein L,D-endopeptidase (murein3px3p) (periplasm) | H2O + Two disacharide linked murein units, tripeptide crosslinked tripeptide (A2pm->A2pm) (middle of chain) → Two linked disacharide tripeptide murein units (uncrosslinked, middle of chain) | periplasm | - | WP_014625016.1 or WP_014625035.1 | -
Murein lytic transglycosylase (murein3p3p) (periplasm) | Two linked disacharide tripeptide murein units (uncrosslinked, middle of chain) → 2 N-Acetyl-D-glucosamine(anhydrous)N-Acetylmuramyl-tripeptide | periplasm | - | WP_014625443.1 or WP_081467754.1 | -
N-Acetyl-D-glucosamine(anhydrous)N-Acetylmuramyl-tripeptide amidase (periplasm) | N-Acetyl-D-glucosamine(anhydrous)N-Acetylmuramyl-tripeptide + H2O → L-alanine-D-glutamate-meso-2,6-diaminoheptanedioate + N-Acetyl-D-glucosamine(anhydrous)N-Acetylmuramic acid | periplasm | - | WP_014624622.1 | -
Tripeptide (LalaDgluMdap) transport via ABC system (periplasm) | ATP [cytosol] + H2O [cytosol] + L-alanine-D-glutamate-meso-2,6-diaminoheptanedioate [periplasm] → L-alanine-D-glutamate-meso-2,6-diaminoheptanedioate [cytosol] + ADP [cytosol] + H+ [cytosol] + Phosphate [cytosol] | several | - | WP_014623946.1 and WP_014623947.1 and WP_014623948.1 and WP_014623949.1 and WP_014623950.1 | -
GlcNAc-anhMurNAc tripeptide transport in via proton symport (periplasm) | N-Acetyl-D-glucosamine(anhydrous)N-Acetylmuramyl-tripeptide [periplasm] + H+ [periplasm] → N-Acetyl-D-glucosamine(anhydrous)N-Acetylmuramyl-tripeptide [cytosol] + H+ [cytosol] | several | - | - | -
N-Acetyl-D-glucosamine(anhydrous)N-Acetylmuramyl-tripeptide beta -1,4-N-acetylglucosaminidase | N-Acetyl-D-glucosamine(anhydrous)N-Acetylmuramyl-tripeptide + H2O → N-Acetyl-D-glucosamine + 1,6-anhydrous-N-Acetylmuramyl-tripeptide | cytosol | - | WP_014623715.1 or WP_014624421.1 or WP_014625244.1 | -
Murein L,D-endopeptidase (murein5px3p) (periplasm) | H2O + Two disacharide linked murein units, pentapeptide corsslinked tripeptide (A2pm->A2pm) (middle of chain) → Two linked disacharide pentapeptide and tripeptide murein units (uncrosslinked, middle of chain) | periplasm | - | WP_014625016.1 or WP_014625035.1 | -
Murein lytic transglycosylase (murein4p3p) (periplasm) | Two linked disacharide tetrapeptide and tripeptide murein units (uncrosslinked, middle of chain) → N-Acetyl-D-glucosamine(anhydrous)N-Acetylmuramyl-tripeptide + N-Acetyl-D-glucosamine(anhydrous)N-Acetylmuramyl-tetrapeptide | periplasm | - | WP_014625443.1 or WP_081467754.1 | -

Subsystem: Murein Recycling